MapMan bin: Protein modification > phosphorylation > TKL protein kinase superfamily > protein kinase (Crinkly-like)
Species: Beta vulgaris
Database: MapMan bin assignment (PLAZA 5.0)
Identifier: 18.4.1.26
Parent bin: Protein modification > phosphorylation > TKL protein kinase superfamily

Genes assigned to this bin (5):
EL10Ac1g00149, EL10Ac2g04833, EL10Ac3g05942, EL10Ac7g16179, EL10Ac7g16550
